# Protein biosynthesis > translation initiation > Pre-Initiation Complex (PIC) module > eIF3 mRNA-to-PIC binding complex > component eIF3i

Organism: Tripterygium wilfordii
Source: MapMan bin assignment (PLAZA 5.0)

Genes assigned to this bin (2):
- TWI53G0712
- TWI74G1126

Identifier: 17.4.1.3.9
Parent bin: Protein biosynthesis > translation initiation > Pre-Initiation Complex (PIC) module > eIF3 mRNA-to-PIC binding complex
